Regulon: F511_24999 targets
Species: Dorcoceras hygrometricum
Database: PlantRegMap
Method: promoter scan with the factor's binding motif, no further support

Genes with the motif in their promoter (147):
F511_00422, F511_00945, F511_01154, F511_01274, F511_01465, F511_02283, F511_02310, F511_03266, F511_03453, F511_03572, F511_04646, F511_05004, F511_05349, F511_05624, F511_05748, F511_06450, F511_06815, F511_06831, F511_07666, F511_08330, F511_08419, F511_08540, F511_08609, F511_08814, F511_09118,
F511_09220, F511_09744, F511_10190, F511_10307, F511_11146, F511_11205, F511_11584, F511_11663, F511_11815, F511_12130, F511_12165, F511_12186, F511_12600, F511_13417, F511_13559, F511_13658, F511_13746, F511_13772, F511_14020, F511_14647, F511_14743, F511_14792, F511_15058, F511_15160, F511_15189,
F511_16435, F511_17190, F511_17381, F511_17495, F511_18094, F511_18631, F511_19368, F511_19574, F511_20856, F511_22197, F511_22481, F511_22633, F511_23576, F511_24205, F511_24236, F511_24469, F511_24526, F511_24562, F511_24666, F511_25015, F511_25503, F511_25716, F511_25749, F511_25786, F511_26766,
F511_26786, F511_26894, F511_27084, F511_27416, F511_27521, F511_28130, F511_28170, F511_28234, F511_28470, F511_28473, F511_28614, F511_28623, F511_28667, F511_29741, F511_30242, F511_30702, F511_31019, F511_31513, F511_32413, F511_32536, F511_32669, F511_32817, F511_32973, F511_32977, F511_32987,
F511_33238, F511_33778, F511_33835, F511_34151, F511_34164, F511_34228, F511_34723, F511_35669, F511_36157, F511_36218, F511_36431, F511_36450, F511_36491, F511_36507, F511_37486, F511_38036, F511_38154, F511_38175, F511_38383, F511_38612, F511_38679, F511_38935, F511_39279, F511_39710, F511_40013,
F511_40064, F511_40257, F511_40506, F511_40579, F511_41071, F511_41215, F511_41574, F511_41753, F511_42026, F511_42152, F511_42366, F511_43013, F511_43160, F511_43332, F511_43587, F511_44019, F511_44110, F511_44299, F511_44651, F511_45121, F511_45858, F511_46727
